A KEGG organism pathway
Organism: Corvus brachyrhynchos (American crow) (Eukaryotes > Animals > Birds > Passeriformes)
The steps and any description are KEGG's general ones. This genome's genes are matched to them by orthology.

## Genes
  CSNK2A1 (103616111): casein kinase II subunit alpha [K03097; EC 2.7.11.1]
  CSNK2A2 (103620240): casein kinase II subunit alpha' [K03097; EC 2.7.11.1]
  NOL6 (103623870): nucleolar protein 6 [K14544]
  RRP7A (103618262): ribosomal RNA-processing protein 7 homolog [K14545]
  WDR43 (103612846): WD repeat-containing protein 43 [K14546]
  UTP4 (103620590): LOW QUALITY PROTEIN: U3 small nucleolar RNA-associated protein 4 homolog [K14548]
  UTP15 (103620048): U3 small nucleolar RNA-associated protein 15 homolog [K14549]
  HEATR1 (103624149): HEAT repeat-containing protein 1 [K14550]
  WDR75 (103612789): WD repeat-containing protein 75 [K14552]
  UTP18 (103625052): U3 small nucleolar RNA-associated protein 18 homolog [K14553]
  WDR36 (103611664): WD repeat-containing protein 36 [K14554]
  TBL3 (103615534): transducin beta-like protein 3 [K14555]
  WDR3 (103613929): WD repeat-containing protein 3 [K14556]
  UTP6 (103619103): U3 small nucleolar RNA-associated protein 6 homolog [K14557]
  PWP2 (103614909): periodic tryptophan protein 2 homolog [K14558]
  MPHOSPH10 (103619364): U3 small nucleolar ribonucleoprotein protein MPP10 isoform X1 [K14559]
  TCOF1 (103611523): treacle protein [K14562]
  NOP58 (103616603): nucleolar protein 58 [K14565]
  103617294: NHP2-like protein 1 isoform X1 [K12845]
  SNU13 (103618251): NHP2-like protein 1 [K12845]
  DKC1 (103617898): H/ACA ribonucleoprotein complex subunit 4 [K11131; EC 5.4.99.-]
  NHP2 (103611465): H/ACA ribonucleoprotein complex subunit 2 [K11129]
  GAR1 (103617334): H/ACA ribonucleoprotein complex subunit 1 [K11128]
  FCF1 (103621032): rRNA-processing protein FCF1 homolog [K14566]
  UTP14A (103622251): U3 small nucleolar RNA-associated protein 14 homolog [K14567]
  DROSHA (103618743): ribonuclease 3 [K03685; EC 3.1.26.3]
  EMG1 (103613960): ribosomal RNA small subunit methyltransferase NEP1 [K14568; EC 2.1.1.260]
  BMS1 (103623687): ribosome biogenesis protein BMS1 homolog [K14569]
  NAT10 (103614701): RNA cytidine acetyltransferase [K14521; EC 2.3.1.-]
  RCL1 (103614596): RNA 3'-terminal phosphate cyclase-like protein isoform X1 [K11108]
  POP1 (103613002): ribonucleases P/MRP protein subunit POP1 [K01164; EC 3.1.26.5]
  RPP38 (103612273): ribonuclease P protein subunit p38 [K14523; EC 3.1.26.5]
  POP4 (103620208): ribonuclease P protein subunit p29 [K03538; EC 3.1.26.5]
  POP5 (103614177): ribonuclease P/MRP protein subunit POP5 [K03537; EC 3.1.26.5]
  RPP25 (103622952): ribonuclease P protein subunit p25 [K14525; EC 3.1.26.5]
  RPP25L (103623835): ribonuclease P protein subunit p25-like protein [K14525; EC 3.1.26.5]
  RPP30 (103624608): ribonuclease P protein subunit p30 [K03539; EC 3.1.26.5]
  RPP40 (103624235): ribonuclease P protein subunit p40 isoform X1 [K14530; EC 3.1.26.5]
  108446978: LOW QUALITY PROTEIN: RNA-directed DNA polymerase from mobile element jockey-like [K14530; EC 3.1.26.5]
  108446988: RNA-directed DNA polymerase from mobile element jockey-like [K14530; EC 3.1.26.5]
  108447022: LOW QUALITY PROTEIN: RNA-directed DNA polymerase from mobile element jockey-like [K14530; EC 3.1.26.5]
  108449118: LOW QUALITY PROTEIN: RNA-directed DNA polymerase from mobile element jockey-like [K14530; EC 3.1.26.5]
  108449777: LOW QUALITY PROTEIN: RNA-directed DNA polymerase from mobile element jockey-like [K14530; EC 3.1.26.5]
  REXO5 (103615462): putative RNA exonuclease NEF-sp [K14570; EC 3.1.-.-]
  REXO1 (103620484): LOW QUALITY PROTEIN: RNA exonuclease 1 homolog [K14570; EC 3.1.-.-]
  REXO2 (103618524): oligoribonuclease, mitochondrial [K13288; EC 3.1.-.-]
  XRN1 (103624827): 5'-3' exoribonuclease 1 isoform X1 [K12618; EC 3.1.13.-]
  XRN2 (103613035): 5'-3' exoribonuclease 2 [K12619; EC 3.1.13.-]
  GTPBP4 (103612098): nucleolar GTP-binding protein 1 [K06943]
  GNL2 (103616980): nucleolar GTP-binding protein 2 isoform X1 [K14537]
  GNL3 (103614374): guanine nucleotide-binding protein-like 3 [K14538]
  NVL (103612695): nuclear valosin-containing protein-like isoform X1 [K14571]
  MDN1 (103621473): midasin [K14572]
  RAN (103615900): GTP-binding nuclear protein Ran [K07936]
  XPO1 (103622989): exportin-1 [K14290]
  NMD3 (103615712): 60S ribosomal export protein NMD3 [K07562]
  NXT2 (103621683): NTF2-related export protein 2 [K14285]
  EIF6 (103619002): eukaryotic translation initiation factor 6 [K03264]
  SBDS (103616348): ribosome maturation protein SBDS [K14574]
  EFL1 (103621284): elongation factor-like GTPase 1 isoform X1 [K14536; EC 3.6.5.-]
  LSG1 (103624849): large subunit GTPase 1 homolog [K14539; EC 3.6.1.-]
  AFG2A (103617460): spermatogenesis-associated protein 5 isoform X1 [K14575]
  AK6 (103618984): adenylate kinase isoenzyme 6 [K18532; EC 2.7.4.3]
  RIOK1 (103624229): serine/threonine-protein kinase RIO1 isoform X3 [K07178; EC 2.7.11.1]
  RIOK2 (103621802): serine/threonine-protein kinase RIO2 [K07179; EC 2.7.11.1]

This pathway is Ribosome biogenesis in eukaryotes - Corvus brachyrhynchos (American crow).
KEGG pathway cbrc03008
Class: Genetic Information Processing > Translation

Ribosomes are the cellular factories responsible for making proteins. In eukaryotes, ribosome biogenesis involves the production and correct assembly of four rRNAs and about 80 ribosomal proteins. It requires hundreds of factors not present in the mature particle. In the absence of these proteins, ribosome biogenesis is stalled and cell growth is terminated even under optimal growth conditions. The primary pre-rRNA transcript is assembled into the 90S pre-ribosome, which contains both 40S and 60S assembly factors. Within this complex, the pre-rRNA is cleaved. pre-60S ribosomes are subjected to several sequential processing steps in the nucleoplasm involving numerous assembly intermediates before it is exported to the cytoplasm and matured into the 60S ribosomal subunit. The pre-40S ribosome is matured to the small ribosomal subunit in the cytoplasm by cleavage.
